Urate degradation in Beauveria brongniartii RCEF 3172

Class: Purine metabolism. Proteins placed by automatic annotation (unreviewed entries).

Sub-pathway: (S)-allantoin from urate
Step 1 of 3: factor independent urate hydroxylase (EC 1.7.3.3). Genes: BBO_08223 (A0A166XYV8)
  urate + O2 + H2O = 5-hydroxyisourate + H2O2 [RHEA:21368]
